Endocytosis - Apis dorsata (giant honeybee)
KEGG pathway adr04144
Organism: Apis dorsata (giant honeybee) (Eukaryotes > Animals > Insects > Hymenoptera)
Derived from the reference map by orthology, which does not show that the pathway is active here.
Only part of this genome's gene assignments is listed here.
Class: Cellular Processes > Transport and catabolism

Endocytosis is a mechanism for cells to remove ligands, nutrients, and plasma membrane (PM) proteins, and lipids from the cell surface, bringing them into the cell interior. Transmembrane proteins entering through clathrin-dependent endocytosis (CDE) have sequences in their cytoplasmic domains that bind to the APs (adaptor-related protein complexes) and enable their rapid removal from the PM. In addition to APs and clathrin, there are numerous accessory proteins including dynamin. Depending on the various proteins that enter the endosome membrane, these cargoes are sorted to distinct destinations. Some cargoes, such as nutrient receptors, are recycled back to the PM. Ubiquitylated membrane proteins, such as activated growth-factor receptors, are sorted into intraluminal vesicles and eventually end up in the lysosome lumen via multivesicular endosomes (MVEs). There are distinct mechanisms of clathrin-independent endocytosis (CIE) depending upon the cargo and the cell type.

Interactions and regulation (reference wiring, genes placed by orthology)
- Key: -> activation, -| inhibition, => induced expression, =| repressed expression, --- binding, -+- dissociation, ..> indirect effect, -/- lost interaction, ... state change.
- babo phosphorylates Smox
- the complex of EndoA/EndoB + Cbl --- Egfr/102675256 [FGFR2]
- the complex of lqf + Eps-15 --- Egfr/102675256 [FGFR2]
- Cbl group (Cbl, Nedd4, elgi, Smurf, Su(dx), 102675349 [TRAF6]) ubiquitinates Egfr/102675256 [FGFR2]
- Src64B phosphorylates 102670669 [CAV3]
- Vps45 --- Rbsn-5
- Rbsn-5 --- Past1
- Past1 --- Rip11
- Rip11 --- Rab11
- Vps60 --- Vps4
- Vps4 --- Vta1
- 102678459 [CHMP7] --- shrb
- shrb --- ALiX
- Chmp1 --- the complex of Vps4 + Vta1; Vps2
- Hrs --- Stam
- Mvb12 --- ALiX

Genes
- PIP5K59B (102672539): 1-phosphatidylinositol-4-phosphate 5-kinase [K00889; EC 2.7.1.68]
- Gprk1 (102678223): G protein-coupled receptor kinase 1 isoform X1 [K00910; EC 2.7.11.15]
- Pld (102674365): phospholipase D1/2 [K01115; EC 3.1.4.4]
- shi (102679612): dynamin 1/3 [K01528; EC 3.6.5.5]
- 102675349: TNF receptor-associated factor 6 [K03175; EC 2.3.2.27]
- 102674310: heat shock 70 kDa protein cognate 4-like [K03283]
- Hsc70-4 (102676033): heat shock 70 kDa protein cognate 4 [K03283]
- 102674244: partitioning defective protein 3 [K04237]
- Egfr (102676061): epidermal growth factor receptor isoform X1 [K04361; EC 2.7.10.1]
- 102679392: cdc42 homolog isoform X1 [K04393]
- Rho1 (102675885): Ras homolog gene family, member A [K04513]
- Chc (102678243): clathrin heavy chain [K04646]
- babo (102680002): LOW QUALITY PROTEIN: TGF-beta receptor type-1-like [K04674; EC 2.7.11.30]
- Smurf (102679083): E3 ubiquitin ligase SMURF1/2 [K04678; EC 2.3.2.26]
- Sara (102672719): MAD, mothers against decapentaplegic interacting protein [K04679]
- Stam (102677167): signal transducing adaptor molecule [K04705]
- Cbl (102681685): E3 ubiquitin-protein ligase CBL [K04707; EC 2.3.2.27]
- 102675256: fibroblast growth factor receptor homolog 1-like isoform X1 [K05093; EC 2.7.10.1]
- Su(dx) (102680390): NEDD4-like E3 ubiquitin-protein ligase WWP1 [K05633; EC 2.3.2.26]
- Src64B (102677265): tyrosine-protein kinase Src64B isoform X1 [K05704; EC 2.7.10.2]
- Arpc5 (102677238): actin related protein 2/3 complex, subunit 5 [K05754]
- Arpc4 (102676435): actin related protein 2/3 complex, subunit 4 [K05755]
- Arpc3A (102680173): actin related protein 2/3 complex, subunit 3 [K05756]
- Arpc1 (102676183): actin related protein 2/3 complex, subunit 1A/1B [K05757]
- Arpc2 (102677139): actin related protein 2/3 complex, subunit 2 [K05758]
- aPKC (102673022): atypical protein kinase C isoform X1 [K06069; EC 2.7.11.13]
- par-6 (102672272): partitioning defective protein 6 [K06093]
- Lerp (102680293): insulin-like growth factor 2 receptor [K06564]
- Rab35 (102681937): Ras-related protein Rab-35 [K07876]
- Rab5 (102672815): ras-related protein Rab-5B-like [K07888, K07889]
- Rab7 (102679510): ras-related protein Rab-7a [K07897; EC 3.6.5.2]
- Rab8 (102681924): Ras-related protein Rab-8A [K07901]
- Rab10 (102677727): Ras-related protein Rab-10 [K07903]
- Rab11 (102679398): Ras-related protein Rab-11A [K07904]
- Arf79F (102678736): ADP-ribosylation factor 1/2 [K07937]
- Arf102F (116185772): ADP-ribosylation factor 4 [K07939]
- Arf51F (102679748): ADP-ribosylation factor 6 [K07941]
- Gprk2 (102673886): G protein-coupled receptor kinase 2 isoform X1 [K08291; EC 2.7.11.16]
- cpa (102674122): F-actin-capping protein subunit alpha [K10364]
- cpb (102680730): F-actin-capping protein subunit beta isoform X1 [K10365]
- Khc (102681457): kinesin heavy chain [K10396; EC 5.6.1.3]
- Nedd4 (102675839): E3 ubiquitin-protein ligase NEDD4 [K10591; EC 2.3.2.26]
- EndoA (102672194): endophilin-A [K11247]
- EndoB (102677916): endophilin-B1 [K11248]
- AP-2alpha (102675956): AP-2 complex subunit alpha [K11824]
- AP-2mu (102672474): AP-2 complex subunit mu-1 [K11826]
- AP-2sigma (102678307): AP-2 complex subunit sigma-1 [K11827]
- 102674054: ubiquitin carboxyl-terminal hydrolase 8 [K11839; EC 3.4.19.12]
- 102674577: STAM-binding protein [K11866; EC 3.4.19.12]
- elgi (102676396): E3 ubiquitin-protein ligase NRDP1 [K11981; EC 2.3.2.27]
- Hrs (102674994): hepatocyte growth factor-regulated tyrosine kinase substrate [K12182]
- TSG101 (102673203): ESCRT-I complex subunit TSG101 [K12183]
- Mvb12 (102681722): ESCRT-I complex subunit MVB12 [K12186]
- lsn (102681412): ESCRT-II complex subunit VPS22 [K12188]
- Vps25 (102674872): ESCRT-II complex subunit VPS25 [K12189]
- Vps36 (102681119): ESCRT-II complex subunit VPS36 [K12190]
- Vps2 (102671285): charged multivesicular body protein 2A [K12191]
- Vps24 (102680758): charged multivesicular body protein 3 [K12193]
- shrb (102676330): charged multivesicular body protein 4A/B [K12194]
- Vps20 (102674487): charged multivesicular body protein 6 [K12195]
- Vps4 (102673855): vacuolar protein-sorting-associated protein 4 [K12196]
- Chmp1 (102681663): charged multivesicular body protein 1 [K12197]
- Vps60 (102678813): charged multivesicular body protein 5 [K12198]
- Vta1 (102678527): vacuolar protein sorting-associated protein VTA1 [K12199]
- ALiX (102673922): programmed cell death 6-interacting protein [K12200]
- lqf (102674087): epsin [K12471]
- Eps-15 (102681414): epidermal growth factor receptor substrate 15 [K12472]
- Dab (102674606): disabled homolog 2 [K12475]
- Vps45 (102680352): vacuolar protein sorting-associated protein 45 [K12479]
- Rbpn-5 (102670776): Rab GTPase-binding effector protein 1 [K12480]
- Rbsn-5 (102679304): rabenosyn-5 [K12481]
- 102680358: RUN and FYVE domain-containing protein 1/2 [K12482]
- Past1 (102678135): EH domain-containing protein 1 [K12483]
- Rip11 (102681513): Rab11 family-interacting protein 1/2/5 [K12484]
- 102680609: stromal membrane-associated protein [K12486]
- Git (102680030): G protein-coupled receptor kinase interactor 2 [K12487]
- Asap (102679525): Arf-GAP with SH3 domain, ANK repeat and PH domain-containing protein [K12488]
- CenB1A (102672090): Arf-GAP with coiled-coil, ANK repeat and PH domain-containing protein [K12489]
- CenG1A (102678838): Arf-GAP with GTPase, ANK repeat and PH domain-containing protein 1/3/4/5/6/9/11 [K12491]
- ArfGAP1 (102680406): ADP-ribosylation factor GTPase-activating protein 1 [K12492]
- ArfGAP3 (102672284): ADP-ribosylation factor GTPase-activating protein 2/3 [K12493]
- Efa6 (102678535): PH and SEC7 domain-containing protein [K12494]
- siz (102670652): IQ motif and SEC7 domain-containing protein [K12495]
- Amph (102674442): amphiphysin [K12562]
- 102670669: caveolin 3 [K12959]
- 102678459: charged multivesicular body protein 7 [K15053]
- Arp2 (102681830): actin-related protein 2 [K17260]
- Snx1 (102673070): sorting nexin-2 isoform X1 [K17917]
- Snx3 (102675938): sorting nexin-12 [K17918]
- 102677594: sorting nexin-4-like [K17919]
- Snx6 (102680252): sorting nexin-6 isoform X1 [K17920]
- step (102674388): cytohesin [K18441]
- Sec71 (102681050): brefeldin A-inhibited guanine nucleotide-exchange protein [K18442]
- garz (102673254): Golgi-specific brefeldin A-resistance guanine nucleotide exchange factor 1 [K18443]
- 102676628: WASH complex subunit 1 [K18461]
- nclb (102678025): WASH complex subunit 2 [K18462]
- CCDC53 (102681342): WASH complex subunit 3 [K18463]
- Strump (102680171): WASH complex subunit 5 [K18464]
- SWIP (102674011): WASH complex subunit 4 [K18465]
- Vps26 (102679320): vacuolar protein sorting-associated protein 26A/B [K18466]
- Vps29 (102674518): vacuolar protein sorting-associated protein 29 [K18467]
- 102680265: vacuolar protein sorting-associated protein 35 [K18468]
- Arp3 (102671487): actin-related protein 3 [K18584]
- 102677471: maspardin [K19367]
- Ist1 (102681267): vacuolar protein sorting-associated protein IST1 [K19476]
- Smox (102675929): mothers against decapentaplegic homolog 3 [K23605]
- 102678092: neural Wiskott-Aldrich syndrome protein [K23612]
